Organism: Bradyrhizobium australiense. Proteins placed by automatic annotation (unreviewed entries).

Member: pyrroloquinoline-quinone synthase (EC 1.3.3.11). Genes: pqqC (HCN58_00670, A0A7Y4LTP5)
  6-(2-amino-2-carboxyethyl)-7,8-dioxo-1,2,3,4,7,8-hexahydroquinoline-2,4-dicarboxylate + 3 O2 = pyrroloquinoline quinone + 2 H2O2 + 2 H2O + H(+) [RHEA:10692]
Member: PqqA peptide cyclase (EC 1.21.98.4). Genes: pqqE (HCN58_00660, A0A7Y4GMQ5)
  [PQQ precursor protein] + S-adenosyl-L-methionine = E-Y cross-linked-[PQQ precursor protein] + 5'-deoxyadenosine + L-methionine + H(+) [RHEA:56836]
Other members. Genes: pqqA (HCN58_16040, A0A7Y4GT35), pqqD (HCN58_00665, A0A7Y4LTF5), pqqA (HCN58_00680, A0A7Y4LTL0), pqqB (HCN58_00675, A0A7Y4LTX1), pqqA (HCN58_06490, A0A7Y4LUH2)

Pathway: pyrroloquinoline quinone biosynthesis (cofactor biosynthesis) in Bradyrhizobium australiense.
